A KEGG organism pathway
Organism: Mycoplasma feriruminatoris (Prokaryotes > Bacteria > Mycoplasmatota > Mycoplasma)
Projected from a reference pathway through KEGG orthologs, so not all of it need apply to this organism.

## Reaction sequence 1
1) alpha-D-Glucose => alpha-D-Glucose 6-phosphate. ATP + alpha-D-Glucose <=> ADP + alpha-D-Glucose 6-phosphate (R01786, EC 2.7.1.2). Catalysed by glucokinase: D500_00761.
2) alpha-D-Glucose 6-phosphate <=> D-Glucose 1-phosphate. D-Glucose 1-phosphate <=> alpha-D-Glucose 6-phosphate (R00959, EC 5.4.2.2). Catalysed by phosphoglucomutase: D500_00149.
3) D-Glucose 1-phosphate <=> UDP-glucose. UTP + D-Glucose 1-phosphate <=> Diphosphate + UDP-glucose (R00289, EC 2.7.7.9). Catalysed by UTP--glucose-1-phosphate uridylyltransferase: galU1 (D500_00107), galU2 (D500_00791).

## Reaction sequence 2
1) UDP-glucose <=> UDP-alpha-D-galactose (R00291, EC 5.1.3.2). Catalysed by UDP-glucose 4-epimerase: galE (D500_00793).
2) UDP-alpha-D-galactose <=> UDP-alpha-D-galactofuranose (R00505, EC 5.4.99.9). Catalysed by UDP-galactopyranose mutase: glf (D500_00794).

## Further reactions
D-Fructose 6-phosphate <=> D-Mannose 6-phosphate. D-Mannose 6-phosphate <=> D-Fructose 6-phosphate (R00772, EC 5.3.1.8). Catalysed by mannose-6-phosphate isomerase: manA (D500_00473).
D-Glucosamine 6-phosphate => D-Fructose 6-phosphate. D-Glucosamine 6-phosphate + H2O <=> D-Fructose 6-phosphate + Ammonia (R00765, EC 3.5.99.6). Catalysed by glucosamine-6-phosphate deaminase: D500_00118, nagB (D500_00156).
N-Acetyl-D-mannosamine 6-phosphate <=> N-Acetyl-D-glucosamine 6-phosphate. N-Acetyl-D-glucosamine 6-phosphate <=> N-Acetyl-D-mannosamine 6-phosphate (R02087, EC 5.1.3.9). Catalysed by N-acylglucosamine-6-phosphate 2-epimerase: D500_00403.
N-Acetyl-D-glucosamine 6-phosphate => D-Glucosamine 6-phosphate. N-Acetyl-D-glucosamine 6-phosphate + H2O <=> D-Glucosamine 6-phosphate + Acetate (R02059, EC 3.5.1.25). Catalysed by N-acetylglucosamine-6-phosphate deacetylase: nagA (D500_00426).
N-Acetyl-D-glucosamine => N-Acetyl-D-glucosamine 6-phosphate. Protein N(pi)-phospho-L-histidine + N-Acetyl-D-glucosamine <=> Protein histidine + N-Acetyl-D-glucosamine 6-phosphate (R05199, EC 2.7.1.193). Catalysed by sugar PTS system EIIA component: crr (D500_00671); N-acetylglucosamine PTS system EIICBA or EIICB component: D500_00119.
N-Acetylmuramate => N-Acetylmuramic acid 6-phosphate. N-Acetylmuramate + Protein N(pi)-phospho-L-histidine <=> N-Acetylmuramic acid 6-phosphate + Protein histidine (R08559, EC 2.7.1.192). Catalysed by sugar PTS system EIIA component: crr.
alpha-D-Glucose 6-phosphate <=> beta-D-Fructose 6-phosphate (R02740, EC 5.3.1.9). Catalysed by glucose-6-phosphate isomerase: pgi (D500_00463).
alpha-D-Glucose 6-phosphate <=> D-Fructose 6-phosphate (R13199, EC 5.3.1.9). Catalysed by glucose-6-phosphate isomerase: pgi.
UDP-L-arabinose <=> UDP-L-arabinofuranose (R09009, EC 5.4.99.9). Catalysed by UDP-galactopyranose mutase: glf.
D-Glucose => alpha-D-Glucose 6-phosphate. Protein N(pi)-phospho-L-histidine + D-Glucose <=> Protein histidine + alpha-D-Glucose 6-phosphate (R02738, EC 2.7.1.199). Catalysed by sugar PTS system EIIA component: crr; glucose PTS system EIICB or EIICBA component: D500_00759; maltose/glucose PTS system EIICB component: D500_00887, D500_00891.

This pathway is Amino sugar and nucleotide sugar metabolism - Mycoplasma feriruminatoris.
KEGG pathway mfer00520
Class: Metabolism > Glycan biosynthesis and metabolism

## Modules complete in this genome
UDP-Glc biosynthesis, Glc => UDP-Glc (M00549)
UDP-Galf biosynthesis, UDP-Glc => UDP-Galf (M01004)
